Pathway: Human T-cell leukemia virus 1 infection - Lipotes vexillifer (Yangtze River dolphin)
KEGG pathway lve05166
Organism: Lipotes vexillifer (Yangtze River dolphin) (Eukaryotes > Animals > Mammals > Artiodactyla)
Projected from a reference pathway through KEGG orthologs, so not all of it need apply to this organism.
Class: Human Diseases > Infectious disease: viral

Human T-cell leukemia virus type 1 (HTLV-1) is a pathogenic retrovirus that is associated with adult T-cell leukemia/lymphoma (ATL). It is also strongly implicated in non-neoplastic chronic inflammatory diseases such as HTLV-1-associated myelopathy/tropical spastic paraparesis (HAM/TSP). Expression of Tax, a viral regulatory protein is critical to the pathogenesis. Tax is a transcriptional co-factor that interfere several signaling pathways related to anti-apoptosis or cell proliferation. The modulation of the signaling by Tax involve its binding to transcription factors like CREB/ATF, NF-kappa B, and SRF.

Interactions and regulation (reference wiring, genes placed by orthology):
* MYC induces expression of CCND2.
* ITGAL/ITGB2 binds ICAM1.
* ICAM1 activates HRAS/KRAS/NRAS.
* HRAS/KRAS/NRAS activates MAP2K1/MAP2K2.
* MAP2K1/MAP2K2 activates MAPK1/MAPK3.
* ICAM1 binds ITGAL/ITGB2.
* CALR indirectly activates Calcium cation.
* Calcium cation activates PPP3CC group (PPP3CC, PPP3CB, PPP3CA, PPP3R1, PPP3R2).
* PPP3CC group activates NFATC1/NFATC2/NFATC4 by dephosphorylation.
* NFATC1/NFATC2/NFATC4 induces expression of IL2.
* CANX indirectly activates Calcium cation.
* IL2RB/IL2RG activates JAK1/JAK3.
* JAK1/JAK3 activates STAT5A/STAT5B by phosphorylation.
* STAT5A/STAT5B induces expression of IL2.
* B2M/103070953 [B2M] binds 103076235 [MHC1] group (103076235 [MHC1], 103083060 [MHC1], 103085165 [MHC1], 103086977 [MHC1]).
* FDPS indirectly activates HRAS/KRAS/NRAS.
* CDKN2B inhibits the complex of CDK4 + CCND1/CCND2/CCND3.
* The complex of CDK4 + CCND1/CCND2/CCND3 phosphorylates RB1.
* RB1 dissociates from E2F1/E2F2/E2F3.
* MAD1L1/103072712 [MAD1] activates the complex of BUB1B + MAD2L1 + BUB3.
* MAD2L1 inhibits CDC20.
* BUB1B inhibits JUN.
* JUN induces expression of MMP7.
* ANAPC1 group (ANAPC1, ANAPC2, CDC27, ANAPC4, ANAPC5, CDC16, ANAPC7, CDC23, ANAPC10, ANAPC11, CDC26, ANAPC13, ANAPC15, ANAPC16, 103086067 [APC10], 103069053 [APC11], 103090291 [APC11]) inhibits PTTG1 and CCNB2 by ubiquitination.
* PTTG1 inhibits ESPL1.
* ATM/ATR activates CHEK1/CHEK2 by phosphorylation.
* CHEK1/CHEK2 activates TP53 by phosphorylation.
* TP53 induces expression of CDKN1A.
* CDKN1A inhibits the complex of CCNA1 group (CCNA1, CCNA2, CCNE1, CCNE2) + CDK2.
* The complex of CCNA1 group + CDK2 phosphorylates RB1.
* CDKN2A inhibits the complex of CDK4 + CCND1/CCND2/CCND3.
* TNF activates TNFRSF1A.
* TNFRSF1A indirectly activates MAP3K1 and MAP3K3.
* MAP3K3 activates the complex of IKBKB + IKBKG + CHUK by phosphorylation.
* The complex of IKBKB + IKBKG + CHUK phosphorylates NFKBIA.
* NFKBIA dissociates from NFKB1/RELA.
* NFKB1/RELA induces expression of IL2, IL2RA, IL15, IL15RA, IL6, CSF2, LTA, BCL2L1 and XIAP.
* MAP3K1 activates MAP2K4 by phosphorylation.
* MAP2K4 activates MAPK10/MAPK8/MAPK9 by phosphorylation.
* MAPK10/MAPK8/MAPK9 activates JUN by phosphorylation.
* IL1R1/IL1R2 indirectly activates MAP3K3.
* PIK3R1 group (PIK3R1, PIK3R3, PIK3R2, PIK3CA, PIK3CB, PIK3CD) activates Phosphatidylinositol-3,4,5-trisphosphate.
* Phosphatidylinositol-3,4,5-trisphosphate activates AKT3/AKT1/AKT2.
* AKT3/AKT1/AKT2 indirectly activates JUN and the complex of IKBKB + IKBKG + CHUK.
* DLG1 activates PTEN.
* PTEN inhibits Phosphatidylinositol-3,4,5-trisphosphate.
* CD3D/CD3E/CD3G indirectly activates MAP3K3.
* LTBR indirectly activates MAP3K14.
* MAP3K14 activates CHUK by phosphorylation.
* CHUK activates RELB/NFKB2.
* RELB/NFKB2 induces expression of IL2, IL2RA, IL15, IL15RA, IL6, CSF2, LTA, BCL2L1 and XIAP.
* CD40 indirectly activates MAP3K14.
* TNFRSF13C indirectly activates MAP3K14.
* IKBKG activates CHUK.
* TGFB1/TGFB2/TGFB3 activates TGFBR1/TGFBR2.
* TGFBR1/TGFBR2 activates SMAD2/SMAD3 by phosphorylation.
* ADCY1 group (ADCY1, ADCY2, ADCY3, ADCY4, ADCY5, ADCY6, ADCY7, ADCY8, ADCY9) activates 3',5'-Cyclic AMP.
* 3',5'-Cyclic AMP activates PRKACA/PRKACB.
* PRKACA/PRKACB activates CREB1 group (CREB1, CREB3L2, CREB3L4, CREB3, CREB3L1, CREB3L3, ATF2, ATF4, CREB5, ATF6B) by phosphorylation.
* CREB1 group induces expression of CCND1.
* NFYB induces expression of 103083691 [MHC2] group (103083691 [MHC2], 103085172 [MHC2], 103085441 [MHC2], 103086000 [MHC2], 103086796 [MHC2], 103087297 [MHC2], 103087452 [MHC2], 103087567 [MHC2]).
* The complex of SRF + ELK4 group (ELK4, ELK1, SPI1, ETS1, ETS2) induces expression of FOS/103072956 [FOS], EGR1, FOSL1 and EGR2.
* TCF3 induces expression of POLB, LCK, BAX and CDKN2C.
* MYC induces expression of TERT.

Genes:
* FDPS (103088735): farnesyl pyrophosphate synthase isoform X1 [K00787; EC 2.5.1.1, 2.5.1.10]
* PIK3CA (103085303): phosphatidylinositol 4,5-bisphosphate 3-kinase catalytic subunit alpha isoform [K00922; EC 2.7.1.153]
* PIK3CB (103088756): phosphatidylinositol 4,5-bisphosphate 3-kinase catalytic subunit beta isoform [K00922; EC 2.7.1.153]
* PIK3CD (103089257): LOW QUALITY PROTEIN: phosphatidylinositol 4,5-bisphosphate 3-kinase catalytic subunit delta isoform [K00922; EC 2.7.1.153]
* PTEN (103074298): phosphatidylinositol 3,4,5-trisphosphate 3-phosphatase and dual-specificity protein phosphatase PTEN [K01110; EC 3.1.3.16, 3.1.3.48, 3.1.3.67]
* MMP7 (103091433): LOW QUALITY PROTEIN: matrilysin [K01397; EC 3.4.24.23]
* CDK4 (103084826): cyclin-dependent kinase 4 [K02089; EC 2.7.11.22]
* BAX (103084066): apoptosis regulator BAX isoform X1 [K02159]
* BUB3 (103076077): mitotic checkpoint protein BUB3 isoform X1 [K02180]
* CDK2 (103089138): cyclin-dependent kinase 2 isoform X1 [K02206; EC 2.7.11.22]
* CHEK1 (103073805): serine/threonine-protein kinase Chk1 isoform X1 [K02216; EC 2.7.11.1]
* POLB (103088370): DNA polymerase beta [K02330; EC 2.7.7.7, 4.2.99.-]
* ESPL1 (103076864): separin [K02365; EC 3.4.22.49]
* MAD2L1 (103075103): mitotic spindle assembly checkpoint protein MAD2A [K02537]
* NFKB1 (103068644): nuclear factor NF-kappa-B p105 subunit isoform X1 [K02580]
* PIK3R1 (103070370): phosphatidylinositol 3-kinase regulatory subunit alpha isoform X1 [K02649]
* PIK3R3 (103078725): LOW QUALITY PROTEIN: phosphatidylinositol 3-kinase regulatory subunit gamma [K02649]
* PIK3R2 (103083960): phosphatidylinositol 3-kinase regulatory subunit beta [K02649]
* ETS1 (103079793): transforming protein p68/c-ets-1 isoform X1 [K02678]
* HRAS (103076043): GTPase HRas isoform X1 [K02833]
* TBPL1 (103073021): TATA box-binding protein-like protein 1 [K03120]
* TBPL2 (103077940): TATA box-binding protein-like protein 2 [K03120]
* TBP (103083522): TATA-box-binding protein isoform X1 [K03120]
* TNF (103083231): tumor necrosis factor [K03156]
* TNFRSF1A (103072461): tumor necrosis factor receptor superfamily member 1A [K03158]
* LTBR (103074386): tumor necrosis factor receptor superfamily member 3 [K03159]
* CD40 (103071515): tumor necrosis factor receptor superfamily member 5 [K03160]
* ANAPC1 (103072196): anaphase-promoting complex subunit 1-like [K03348]
* ANAPC2 (103076726): anaphase-promoting complex subunit 2 [K03349]
* CDC27 (103068806): cell division cycle protein 27 homolog isoform X1 [K03350]
* ANAPC4 (103075604): anaphase-promoting complex subunit 4 isoform X1 [K03351]
* ANAPC5 (103089663): anaphase-promoting complex subunit 5 isoform X1 [K03352]
* CDC16 (103069875): cell division cycle protein 16 homolog isoform X1 [K03353]
* ANAPC7 (103069337): LOW QUALITY PROTEIN: anaphase-promoting complex subunit 7 [K03354]
* CDC23 (103087932): cell division cycle protein 23 homolog [K03355]
* ANAPC10 (103082173): anaphase-promoting complex subunit 10 [K03357]
* 103086067: uncharacterized protein LOC103086067 [K03357]
* 103069053: anaphase-promoting complex subunit 11-like [K03358]
* ANAPC11 (103082062): anaphase-promoting complex subunit 11 [K03358]
* 103090291: anaphase-promoting complex subunit 11-like [K03358]
* CDC26 (103084930): anaphase-promoting complex subunit CDC26 [K03359]
* CDC20 (103081104): cell division cycle protein 20 homolog [K03363]
* PRKACA (103074112): cAMP-dependent protein kinase catalytic subunit alpha isoform X1 [K04345; EC 2.7.11.11]
* PRKACB (103077464): cAMP-dependent protein kinase catalytic subunit beta [K04345; EC 2.7.11.11]
* PPP3CC (103070526): serine/threonine-protein phosphatase 2B catalytic subunit gamma isoform isoform X1 [K04348; EC 3.1.3.16]
* PPP3CB (103088182): serine/threonine-protein phosphatase 2B catalytic subunit beta isoform isoform X1 [K04348; EC 3.1.3.16]
* PPP3CA (103090427): serine/threonine-protein phosphatase 2B catalytic subunit alpha isoform isoform X1 [K04348; EC 3.1.3.16]
* MAP2K1 (103082805): dual specificity mitogen-activated protein kinase kinase 1 isoform X1 [K04368; EC 2.7.12.2]
* MAP2K2 (103090769): dual specificity mitogen-activated protein kinase kinase 2 [K04369; EC 2.7.12.2]
* MAPK1 (103070260): mitogen-activated protein kinase 1 isoform X1 [K04371; EC 2.7.11.24]
* MAPK3 (103075543): mitogen-activated protein kinase 3 [K04371; EC 2.7.11.24]
* ATF4 (103083306): cyclic AMP-dependent transcription factor ATF-4 [K04374]
* ELK1 (103091628): ETS domain-containing protein Elk-1 isoform X1 [K04375]
* ELK4 (103077067): ETS domain-containing protein Elk-4 [K04376]
* MYC (103089962): myc proto-oncogene protein isoform X1 [K04377]
* SRF (103083410): serum response factor [K04378]
* 103072956: uncharacterized protein LOC103072956 [K04379]
* FOS (103084433): proto-oncogene c-Fos isoform X1 [K04379]
* IL1R1 (103084028): interleukin 1 receptor type I [K04386]
* IL1R2 (103069948): interleukin 1 receptor type II [K04387]
* TGFBR2 (103077265): TGF-beta receptor type-2 isoform X1 [K04388; EC 2.7.11.30]
* MAP3K1 (103083385): mitogen-activated protein kinase kinase kinase 1 [K04416; EC 2.7.11.25]
* MAP3K3 (103076636): mitogen-activated protein kinase kinase kinase 3 [K04421; EC 2.7.11.25]
* MAP2K4 (103091203): dual specificity mitogen-activated protein kinase kinase 4 isoform X1 [K04430; EC 2.7.12.2]
* MAPK10 (103078792): mitogen-activated protein kinase 10 isoform X1 [K04440; EC 2.7.11.24]
* MAPK8 (103084630): mitogen-activated protein kinase 8 isoform X1 [K04440; EC 2.7.11.24]
* MAPK9 (103087676): mitogen-activated protein kinase 9 isoform X1 [K04440; EC 2.7.11.24]
* NFATC1 (103081110): nuclear factor of activated T-cells, cytoplasmic 1 [K04446]
* JUN (103071861): transcription factor AP-1 [K04448]
* ATF2 (103089070): cyclic AMP-dependent transcription factor ATF-2 isoform X1 [K04450]
* TP53 (103089875): cellular tumor antigen p53 isoform X1 [K04451]
* AKT3 (103068921): RAC-gamma serine/threonine-protein kinase isoform X1 [K04456; EC 2.7.11.1]
* AKT1 (103076365): RAC-alpha serine/threonine-protein kinase isoform X1 [K04456; EC 2.7.11.1]
* AKT2 (103084975): RAC-beta serine/threonine-protein kinase isoform X1 [K04456; EC 2.7.11.1]
* MAP3K14 (103082490): mitogen-activated protein kinase kinase kinase 14 [K04466; EC 2.7.11.25]
* CHUK (103085220): inhibitor of nuclear factor kappa-B kinase subunit alpha [K04467; EC 2.7.11.10]
* NFKB2 (103076968): nuclear factor NF-kappa-B p100 subunit isoform X1 [K04469]
* CREBBP (103070724): CREB-binding protein isoform X1 [K04498; EC 2.3.1.48]
* EP300 (103079020): histone acetyltransferase p300 [K04498; EC 2.3.1.48]
* SMAD2 (103069124): mothers against decapentaplegic homolog 2 isoform X1 [K04500]
* SMAD4 (103084261): mothers against decapentaplegic homolog 4 [K04501]
* FOSL1 (103083240): fos-related antigen 1 [K04502]
* CCND1 (103090612): G1/S-specific cyclin-D1 [K04503]
* BCL2L1 (103080887): bcl-2-like protein 1 isoform X1 [K04570]
* TGFBR1 (103071954): LOW QUALITY PROTEIN: TGF-beta receptor type-1 [K04674; EC 2.7.11.30]
* CDKN2B (103089606): cyclin-dependent kinase 4 inhibitor B [K04685]
* XIAP (103085092): E3 ubiquitin-protein ligase XIAP [K04725; EC 2.3.2.27]
* ATM (103070327): serine-protein kinase ATM isoform X1 [K04728; EC 2.7.11.1]
* NFKBIA (103069029): NF-kappa-B inhibitor alpha [K04734]
* RELA (103087304): transcription factor p65 isoform X1 [K04735]
* IL2RA (103090256): interleukin-2 receptor subunit alpha [K05068]
* IL2RB (103071005): interleukin-2 receptor subunit beta [K05069]
* IL2RG (103087530): cytokine receptor common subunit gamma [K05070]
* IL15RA (103073718): interleukin-15 receptor subunit alpha [K05074]
* TNFRSF13C (103088179): tumor necrosis factor receptor superfamily member 13C [K05151]
* IL6 (103081545): LOW QUALITY PROTEIN: interleukin-6 [K05405]
* CSF2 (103089107): granulocyte-macrophage colony-stimulating factor [K05427]
* IL2 (103071508): interleukin-2 [K05429]
* IL15 (103086293): interleukin-15 isoform X1 [K05433]
* LTA (103083505): lymphotoxin-alpha [K05468]
* ITGAL (103086254): integrin alpha-L isoform X1 [K05718]
* TSPO2 (103074228): translocator protein [K05770]
* TSPO (103090656): translocator protein [K05770]
* LCK (103069516): tyrosine-protein kinase Lck isoform X1 [K05856; EC 2.7.10.2]
* VDAC1 (103073695): voltage-dependent anion-selective channel protein 1 isoform X1 [K05862]
* SLC25A31 (103068650): ADP/ATP translocase 4 [K05863]
* SLC25A4 (103075399): ADP/ATP translocase 1 [K05863]
* SLC25A6 (103083138): ADP/ATP translocase 3 [K05863]
* SLC25A5 (103091053): ADP/ATP translocase 2 [K05863]
* CREB1 (103075978): cyclic AMP-responsive element-binding protein 1 [K05870]
* KAT2A (103080529): histone acetyltransferase KAT2A isoform X1 [K06062; EC 2.3.1.48]
* KAT2B (103085599): histone acetyltransferase KAT2B [K06062; EC 2.3.1.48]
* PPP3R1 (103068473): calcineurin subunit B type 1 [K06268]
* PPP3R2 (103078845): LOW QUALITY PROTEIN: calcineurin subunit B type 2 [K06268]
* TLN1 (103085886): LOW QUALITY PROTEIN: talin-1 [K06271]
* TLN2 (103087566): talin-2 [K06271]
* CD3D (103069825): T-cell surface glycoprotein CD3 delta chain isoform X1 [K06450]
* CD3E (103070290): T-cell surface glycoprotein CD3 epsilon chain [K06451]
* CD3G (103069546): T-cell surface glycoprotein CD3 gamma chain [K06452]
* CD4 (103090277): T-cell surface glycoprotein CD4 [K06454]
* ITGB2 (103079755): integrin beta-2 [K06464]
* ICAM1 (103079699): intercellular adhesion molecule 1 [K06490]
* RB1 (103072166): retinoblastoma-associated protein isoform X1 [K06618]
* E2F3 (103085882): transcription factor E2F3 [K06620]
* CDKN2A (103072667): cyclin-dependent kinase inhibitor 2A, isoforms 1/2/3 [K06621]
* CDKN2C (103075084): cyclin-dependent kinase inhibitor 2C [K06622]
* CDKN1A (103080733): cyclin-dependent kinase inhibitor 1 isoform X1 [K06625]
* CCNE1 (103078168): G1/S-specific cyclin-E1 [K06626]
* CCNE2 (103087546): G1/S-specific cyclin-E2 [K06626]
* CCNA1 (103071139): cyclin-A1 [K06627]
* CCNA2 (103073434): cyclin-A2 [K06627]
* PTTG1 (103080517): securin [K06635]
* BUB1B (103079417): mitotic checkpoint serine/threonine-protein kinase BUB1 beta [K06637; EC 2.7.11.1]
* ATR (103091517): serine/threonine-protein kinase ATR [K06640; EC 2.7.11.1]
* CHEK2 (103076926): serine/threonine-protein kinase Chk2 isoform X1 [K06641; EC 2.7.11.1]
* 103072712: mitotic spindle assembly checkpoint protein MAD1 [K06679]
* MAD1L1 (103091432): mitotic spindle assembly checkpoint protein MAD1 [K06679]
* NRP1 (103071454): neuropilin 1 [K06724]
* 103076235: MHC class I antigen [K06751]
* 103083060: MHC class I antigen [K06751]
* 103085165: MHC class I antigen [K06751]
* 103086977: MHC class I antigen [K06751]
* 103083691: MHC class II antigen [K06752]
* 103085172: MHC class II antigen [K06752]
* 103085441: MHC class II antigen [K06752]
* 103086000: MHC class II antigen [K06752]
* 103086796: MHC class II antigen [K06752]
* 103087297: MHC class II antigen [K06752]
* 103087452: MHC class II antigen [K06752]
* 103087567: MHC class II antigen [K06752]
* IKBKB (103088633): inhibitor of nuclear factor kappa-B kinase subunit beta [K07209; EC 2.7.11.10]
* IKBKG (103074882): NF-kappa-B essential modulator isoform X1 [K07210]
* SLC2A1 (103080387): solute carrier family 2, facilitated glucose transporter member 1-like [K07299]
* KRAS (103077579): GTPase KRas [K07827]
* NRAS (103068734): GTPase NRas [K07828]
* 103070167: GTP-binding nuclear protein Ran-like [K07936]
* RAN (103082587): GTP-binding nuclear protein Ran isoform X1 [K07936]
* ADCY1 (103081539): adenylate cyclase type 1 [K08041; EC 4.6.1.1]
* ADCY2 (103084817): adenylate cyclase type 2 isoform X1 [K08042; EC 4.6.1.1]
* ADCY3 (103076182): adenylate cyclase type 3 [K08043; EC 4.6.1.1]
* ADCY4 (103075499): adenylate cyclase type 4 isoform X1 [K08044; EC 4.6.1.1]
* ADCY5 (103091169): adenylate cyclase type 5 isoform X1 [K08045; EC 4.6.1.1]
* ADCY6 (103075153): adenylate cyclase type 6 isoform X1 [K08046; EC 4.6.1.1]
* ADCY7 (103078677): adenylate cyclase type 7 [K08047; EC 4.6.1.1]
* ADCY8 (103085845): adenylate cyclase type 8 [K08048; EC 4.6.1.1]
* ADCY9 (103070451): adenylate cyclase type 9 [K08049; EC 4.6.1.1]
* CANX (103085293): calnexin isoform X1 [K08054]
* B2M (103070686): beta-2-microglobulin [K08055]
* 103070953: beta-2-microglobulin [K08055]
* CALR (103082644): calreticulin [K08057]
* NFYB (103082670): nuclear transcription factor Y subunit beta isoform X1 [K08065]
* TRRAP (103069790): transformation/transcription domain-associated protein [K08874]
* CREB5 (103081811): cyclic AMP-responsive element-binding protein 5 isoform X1 [K09047]
* CREB3L2 (103071696): cyclic AMP-responsive element-binding protein 3-like protein 2 [K09048]
* CREB3L4 (103085711): cyclic AMP-responsive element-binding protein 3-like protein 4 isoform X1 [K09048]
* CREB3 (103086171): cyclic AMP-responsive element-binding protein 3 isoform X1 [K09048]
* CREB3L1 (103087008): cyclic AMP-responsive element-binding protein 3-like protein 1 [K09048]
* CREB3L3 (103091030): cyclic AMP-responsive element-binding protein 3-like protein 3 isoform X1 [K09048]
* ATF6B (103069101): cyclic AMP-dependent transcription factor ATF-6 beta isoform X1 [K09049]
* TCF3 (103083785): transcription factor E2-alpha isoform X1 [K09063]
* EGR1 (103090503): early growth response 1 [K09203]
* RELB (103080860): transcription factor RelB [K09253]
* VENTX (103069448): homeobox protein MSX-3-like [K09341]
* MSX2 (103077398): homeobox protein MSX-2 [K09341]
* MSX1 (103090331): homeobox protein MSX-1 [K09341]
* E2F2 (103081780): transcription factor E2F2 [K09389]
* SPI1 (103075166): transcription factor PU.1 isoform X1 [K09438]
* CCND2 (103077970): G1/S-specific cyclin-D2 [K10151]
* CCND3 (103072491): G1/S-specific cyclin-D3 isoform X1 [K10152]
* TERT (103088173): LOW QUALITY PROTEIN: telomerase reverse transcriptase [K11126; EC 2.7.7.49]
* JAK1 (103072682): tyrosine-protein kinase JAK1 [K11217; EC 2.7.10.2]
* JAK3 (103081519): tyrosine-protein kinase JAK3 [K11218; EC 2.7.10.2]
* STAT5A (103082535): signal transducer and activator of transcription 5A isoform X1 [K11223]
* STAT5B (103082258): LOW QUALITY PROTEIN: signal transducer and activator of transcription 5B [K11224]
* KAT5 (103086473): histone acetyltransferase KAT5 isoform X1 [K11304; EC 2.3.1.48]
* DLG1 (103079722): disks large homolog 1 isoform X1 [K12076]
* ANAPC13 (103088555): anaphase-promoting complex subunit 13 [K12456]
* EGR2 (103085295): E3 SUMO-protein ligase EGR2 isoform X1 [K12496]
* TGFB1 (103075846): transforming growth factor beta-1 isoform X1 [K13375]
* TGFB2 (103070826): transforming growth factor beta-2 isoform X1 [K13376]
* TGFB3 (103086562): transforming growth factor beta-3 [K13377]
* XPO1 (103080880): exportin-1 [K14290]
* VDAC2 (103087514): voltage-dependent anion-selective channel protein 2 isoform X1 [K15040]
* VDAC3 (103087912): voltage-dependent anion-selective channel protein 3 isoform X1 [K15041]
* RANBP3 (103076732): Ran-binding protein 3 [K15304]
* VAC14 (103085911): protein VAC14 homolog [K15305]
* RANBP1 (103082774): ran-specific GTPase-activating protein isoform X1 [K15306]
* GPS2 (103081237): G protein pathway suppressor 2 [K15307]
* ZFP36 (103089945): tristetraprolin [K15308]
* CRTC1 (103090501): CREB-regulated transcription coactivator 1 [K15309]
* CRTC2 (103086651): CREB-regulated transcription coactivator 2 [K16333]
* CRTC3 (103077437): CREB-regulated transcription coactivator 3 [K16334]
* NFATC2 (103083433): nuclear factor of activated T-cells, cytoplasmic 2 isoform X1 [K17332]
* NFATC4 (103075954): nuclear factor of activated T-cells, cytoplasmic 4 isoform X1 [K17334]
* E2F1 (103070408): transcription factor E2F1 [K17454]
* CCNB2 (103068910): G2/mitotic-specific cyclin-B2 [K21770]
* ETS2 (103079282): protein C-ets-2 isoform X1 [K21932]
* SMAD3 (103085090): mothers against decapentaplegic homolog 3 [K23605]
* ANAPC15 (103078964): anaphase-promoting complex subunit 15 isoform X1 [K25228]
* ANAPC16 (103078180): anaphase-promoting complex subunit 16 [K25229]
